Mycolic acid biosynthesis in Mycolicibacterium agri

Class: Lipid metabolism. Proteins placed by automatic annotation (unreviewed entries).

Member: enoyl-[acyl-carrier-protein] reductase (NADH) (EC 1.3.1.9). Genes: CQY20_18040 (A0A2A7MYR5)
  a 2,3-saturated acyl-CoA + NAD(+) = a (2E)-enoyl-CoA + NADH + H(+) [RHEA:18177]
  a 2,3-saturated acyl-[ACP] + NAD(+) = a (2E)-enoyl-[ACP] + NADH + H(+) [RHEA:10240]
Other members. Genes: CQY20_17925 (A0A2A7MYK9), CQY20_17930 (A0A2A7MYU4)
